Photosystem I in Aquella oligotrophica DSM 100970

Genome GCF_002892535.1 (Betaproteobacteria); 1 of 17 orthologous groups present.

- Ycf37, Photosystem I assembly protein Ycf37, contains TPR repeats (COG5714): CUN60_RS09425 (WP_102951800.1, 336 aa)
Not found in this genome: PsaA (COG5701), PsaB (COG5702), PsaC (COG5703), PsaD (COG5704), PsaE (COG5705), PsaF (COG5706), PsaI (COG5707), PsaJ (COG5708), PsaK (COG5709), PsaL (COG5710), PsaM (COG5711), Ycf4 (COG5712), Ycf3 (COG5713), Ycf33 (COG5715), LHCA5 (COG5743), PsaX (COG5745)
